NAD(+) biosynthesis in Formosimonas limnophila

Class: Cofactor biosynthesis. Proteins placed by automatic annotation (unreviewed entries).

Sub-pathway: deamido-NAD(+) from nicotinate D-ribonucleotide
Step 1 of 1: nicotinate-nucleotide adenylyltransferase (EC 2.7.7.18). Genes: nadD (GCM10009007_14610, A0A8J3CLN9)
  nicotinate beta-D-ribonucleotide + ATP + H(+) = deamido-NAD(+) + diphosphate [RHEA:22860]

Sub-pathway: NAD(+) from deamido-NAD(+) (L-Gln route)
Step 1 of 1: NAD(+) synthase (glutamine-hydrolyzing) (EC 6.3.5.1). Genes: nadE (GCM10009007_07670, A0A8J3FYY2)
  deamido-NAD(+) + L-glutamine + ATP + H2O = L-glutamate + AMP + diphosphate + NAD(+) + H(+) [RHEA:24384]
